A KEGG organism pathway
Organism: Flavobacterium panici (Prokaryotes > Bacteria > Bacteroidota > Flavobacterium)
Genes are placed on KEGG's reference pathway by orthology. The organism may not use every step.

[Genes]
- NLJ00_11855: peptidylprolyl isomerase [K03767; EC 5.2.1.8]

This pathway is Viral life cycle - HIV-1 - Flavobacterium panici.
KEGG pathway fpb03250
Class: Genetic Information Processing > Information processing in viruses
